A KEGG organism pathway
Organism: Desulfococcus multivorans (Prokaryotes > Bacteria > Thermodesulfobacteriota > Desulfococcus)
Genes are placed on KEGG's reference pathway by orthology. The organism may not use every step.

Reactions:
  D-Glucose 1-phosphate => dTDP-glucose. dTTP + D-Glucose 1-phosphate <=> Diphosphate + dTDP-glucose (R02328, EC 2.7.7.24). Catalysed by glucose-1-phosphate thymidylyltransferase: Dmul_32690, rmlA (Dmul_07470).
  dTDP-glucose => dTDP-4-oxo-6-deoxy-D-glucose. dTDP-glucose <=> dTDP-4-oxo-6-deoxy-D-glucose + H2O (R06513, EC 4.2.1.46). Catalysed by dTDP-glucose 4,6-dehydratase: rmlB (Dmul_07490).

Name of this pathway: Acarbose and validamycin biosynthesis - Desulfococcus multivorans
KEGG pathway dml00525
Class: Metabolism > Biosynthesis of other secondary metabolites
